MapMan bin: RNA biosynthesis > RNA polymerase III-dependent transcription > TFIIIe transcription factor complex > component RPC31
Species: Oryza brachyantha
Database: MapMan bin assignment (PLAZA 5.0)
Identifier: 15.4.5.3
Parent bin: RNA biosynthesis > RNA polymerase III-dependent transcription > TFIIIe transcription factor complex

Genes assigned to this bin (1):
- OB07G27460
